AMP biosynthesis via de novo pathway in Litorivita pollutaquae

Class: Purine metabolism. Proteins placed by automatic annotation (unreviewed entries).

Sub-pathway: AMP from IMP
Step 1 of 2: adenylosuccinate synthase (EC 6.3.4.4). Genes: purA (DI396_01680, A0A2V4NFS9)
  IMP + L-aspartate + GTP = N(6)-(1,2-dicarboxyethyl)-AMP + GDP + phosphate + 2 H(+) [RHEA:15753]
Step 2 of 2: adenylosuccinate lyase (EC 4.3.2.2). Genes: DI396_01135 (A0A2V4MPU2)
  N(6)-(1,2-dicarboxyethyl)-AMP = fumarate + AMP [RHEA:16853]
  (2S)-2-[5-amino-1-(5-phospho-beta-D-ribosyl)imidazole-4-carboxamido]succinate = 5-amino-1-(5-phospho-beta-D-ribosyl)imidazole-4-carboxamide + fumarate [RHEA:23920]
